# RNA biosynthesis > transcriptional regulation > Homeobox  transcription factor superfamily > transcription factor (PINTOX)

Organism: Chenopodium quinoa
Source: MapMan bin assignment (MapMan store resource 546)

Genes assigned to this bin (2):
- aur62024897-ra
- aur62030642-ra

Identifier: 15.5.3.10
Parent bin: RNA biosynthesis > transcriptional regulation > Homeobox  transcription factor superfamily
